Organism: Chlorocebus sabaeus. Proteins placed by automatic annotation (unreviewed entries).

Sub-pathway: S-methyl-5-thio-alpha-D-ribose 1-phosphate from S-methyl-5'-thioadenosine (phosphorylase route)
Step 1 of 1: S-methyl-5'-thioadenosine phosphorylase (EC 2.4.2.28). Genes: MTAP (A0A0D9RBE9)
  S-methyl-5'-thioadenosine + phosphate = 5-(methylsulfanyl)-alpha-D-ribose 1-phosphate + adenine [RHEA:11852]

Sub-pathway: L-methionine from S-methyl-5-thio-alpha-D-ribose 1-phosphate
Step 1 of 6: S-methyl-5-thioribose-1-phosphate isomerase (EC 5.3.1.23). Genes: MRI1 (A0A0D9R2A0)
  5-(methylsulfanyl)-alpha-D-ribose 1-phosphate = 5-(methylsulfanyl)-D-ribulose 1-phosphate [RHEA:19989]
Step 2 of 6: methylthioribulose 1-phosphate dehydratase (EC 4.2.1.109). Genes: APIP (A0A0D9QZE7)
  5-(methylsulfanyl)-D-ribulose 1-phosphate = 5-methylsulfanyl-2,3-dioxopentyl phosphate + H2O [RHEA:15549]
Step 3 of 6: acireductone synthase (EC 3.1.3.77). Genes: ENOPH1 (A0A0D9QWQ9)
  5-methylsulfanyl-2,3-dioxopentyl phosphate + H2O = 1,2-dihydroxy-5-(methylsulfanyl)pent-1-en-3-one + phosphate [RHEA:21700]
Step 5 of 6: acireductone dioxygenase (Fe(2+)-requiring) (EC 1.13.11.54); acireductone dioxygenase (Ni(2+)-requiring) (EC 1.13.11.53). Genes: ADI1 (A0A0D9R3N4)
  1,2-dihydroxy-5-(methylsulfanyl)pent-1-en-3-one + O2 = 4-methylsulfanyl-2-oxobutanoate + formate + 2 H(+) [RHEA:24504]
  1,2-dihydroxy-5-(methylsulfanyl)pent-1-en-3-one + O2 = 3-(methylsulfanyl)propanoate + CO + formate + 2 H(+) [RHEA:14161]

Pathway: L-methionine biosynthesis via salvage pathway (amino-acid biosynthesis) in Chlorocebus sabaeus.
